Target: Nrdc
Organism: Rattus norvegicus (translated from human by orthology)
Evidence: text mining, prediction, high-throughput screens or automatic expansion of pathway diagrams; not curated as such by hand
Identifier: D3ZQ59

Text-mined or predicted regulation:
- Tp53 (Cellular tumor antigen p53) regulates transcription of Nrdc [PAZAR, DoRothEA confidence D; PMID 21394211]
- Transcription factors without a cited paper, each regulates transcription of Nrdc: A6HID6, Nfe2l1, Nfyb [ReMap, DoRothEA confidence D]; A6JL80 [HOCOMOCO, ReMap, DoRothEA confidence C]; Egr1, Ets1, Fos [PAZAR, DoRothEA confidence D]; Gata3 [HOCOMOCO, PAZAR, DoRothEA confidence C]; Taf1 [ENCODE-proximal]